Hydrolases: acting on ester bonds (EC 3.1) in the metabolic network rhea_CLOD6 of Clostridioides difficile (strain 630) (Peptoclostridium difficile)

- D-aminoacyl-tRNA deacylase: a tRNA + a D-alpha-amino acid <=> a D-aminoacyl-tRNA + H2O [generic compartment 1]. Genes: CD630_27430. EC 3.1.1.96
- D-aminoacyl-tRNA deacylase: glycyl-tRNA(Ala) + H2O <=> tRNA(Ala) + glycine [generic compartment 1]. Genes: CD630_27430. EC 3.1.1.96
- peptidyl-tRNA hydrolase: a tRNA + an N-acyl-L-amino acid <=> an N-acyl-L-alpha-aminoacyl-tRNA + H2O [generic compartment 1]. Genes: CD630_35020. EC 3.1.1.29
- fructose-bisphosphatase: beta-D-fructose 6-phosphate + phosphate <=> beta-D-fructose 1,6-bisphosphate + H2O [generic compartment 1]. Genes: CD630_11910. EC 3.1.3.11
